RNA degradation - Blautia massiliensis
KEGG pathway bmas03018
Organism: Blautia massiliensis (Prokaryotes > Bacteria > Clostridia > Blautia)
Genes are placed on KEGG's reference pathway by orthology. The organism may not use every step.
Class: Genetic Information Processing > Folding, sorting and degradation

## Genes
  eno (LK422_05895): phosphopyruvate hydratase [K01689; EC 4.2.1.11]
  eno (LK422_11400): phosphopyruvate hydratase [K01689; EC 4.2.1.11]
  LK422_05405: polyribonucleotide nucleotidyltransferase [K00962; EC 2.7.7.8]
  rnr (LK422_05905): ribonuclease R [K12573; EC 3.1.13.1]
  recQ (LK422_13400): DNA helicase RecQ [K03654; EC 5.6.2.4]
  rho (LK422_14560): transcription termination factor Rho [K03628]
  rny (LK422_12665): ribonuclease Y [K18682; EC 3.1.-.-]
  LK422_12245: ribonuclease J [K12574; EC 3.1.-.-]
  pfkA (LK422_17170): 6-phosphofructokinase [K00850; EC 2.7.1.11]
  dnaK (LK422_12300): molecular chaperone DnaK [K04043]
  groL (LK422_11705): chaperonin GroEL [K04077; EC 5.6.1.7]
  LK422_05290: RNA degradosome polyphosphate kinase [K00937; EC 2.7.4.1]
  ppk1 (LK422_17115): polyphosphate kinase 1 [K00937; EC 2.7.4.1]
